Organism: Blastochloris viridis ATCC 19567, genome GCF_001402875.1 (Alphaproteobacteria); 39 of 67 orthologous groups of one pathway present.

- DusA, tRNA-dihydrouridine synthase (COG0042; EC 1.3.1.91): BVIR_RS09320 (WP_082416905.1, 345 aa), BVIR_RS11250 (WP_055037747.1, 319 aa)
  (1) 5,6-dihydrouridine(20) in tRNA + NADP(+) = uridine(20) in tRNA + NADPH + H(+). (2) 5,6-dihydrouridine(20) in tRNA + NAD(+) = uridine(20) in tRNA + NADH + H(+)
- MiaA, tRNA A37 N6-isopentenylltransferase MiaA (COG0324; EC 2.5.1.75): BVIR_RS14660 (WP_055038934.1, 310 aa)
  adenosine(37) in tRNA + dimethylallyl diphosphate = N(6)-dimethylallyladenosine(37) in tRNA + diphosphate
- MiaB, tRNA A37 methylthiotransferase MiaB (COG0621; EC 2.8.4.3): BVIR_RS00150 (WP_055038559.1, 420 aa), BVIR_RS03030 (WP_082416614.1, 475 aa), BVIR_RS08710 (WP_055038779.1, 445 aa)
  N(6)-dimethylallyladenosine(37) in tRNA + (sulfur carrier)-SH + AH2 + 2 S-adenosyl-L-methionine = 2-methylsulfanyl-N(6)-dimethylallyladenosine(37) in tRNA + (sulfur carrier)-H + 5'-deoxyadenosine + L-methionine + A + S-adenosyl-L-homocysteine + 2 H(+)
- TsaB, tRNA A37 threonylcarbamoyladenosine modification protein TsaB (COG1214): BVIR_RS03010 (WP_055036374.1, 226 aa)
- TsaC, tRNA A37 threonylcarbamoyladenosine synthetase subunit TsaC/SUA5/YrdC (COG0009; EC 2.7.7.87): BVIR_RS01600 (WP_055036137.1, 331 aa)
  L-threonine + hydrogencarbonate + ATP = L-threonylcarbamoyladenylate + diphosphate + H2O
- TsaD, tRNA A37 threonylcarbamoyltransferase TsaD (COG0533; EC 2.3.1.234): BVIR_RS00665 (WP_055038573.1, 351 aa)
  L-threonylcarbamoyladenylate + adenosine(37) in tRNA = N(6)-L-threonylcarbamoyladenosine(37) in tRNA + AMP + H(+)
- TsaE, tRNA A37 threonylcarbamoyladenosine biosynthesis protein TsaE (COG0802): BVIR_RS15525 (WP_055038449.1, 523 aa)
- TrmB, tRNA G46 N7-methylase TrmB (COG0220; EC 2.1.1.33): BVIR_RS03065 (WP_055036381.1, 243 aa)
  guanosine(46) in tRNA + S-adenosyl-L-methionine = N(7)-methylguanosine(46) in tRNA + S-adenosyl-L-homocysteine
- TrmD, tRNA G37 N-methylase TrmD (COG0336; EC 2.1.1.228): BVIR_RS00975 (WP_055036046.1, 233 aa)
  guanosine(37) in tRNA + S-adenosyl-L-methionine = N(1)-methylguanosine(37) in tRNA + S-adenosyl-L-homocysteine + H(+)
- MnmA, tRNA U34 2-thiouridine synthase MnmA/TrmU, contains the PP-loop ATPase domain (COG0482; EC 2.8.1.13): BVIR_RS12555 (WP_055037969.1, 389 aa)
  S-sulfanyl-L-cysteinyl-[protein] + uridine(34) in tRNA + AH2 + ATP = 2-thiouridine(34) in tRNA + L-cysteinyl-[protein] + A + AMP + diphosphate + H(+)
- MnmE, tRNA U34 5-carboxymethylaminomethyl modifying GTPase MnmE/TrmE (COG0486): BVIR_RS16025 (WP_055038528.1, 443 aa)
- MnmG, tRNA U34 5-carboxymethylaminomethyl modifying enzyme MnmG/GidA (COG0445): BVIR_RS16030 (WP_055038529.1, 627 aa)
- PcnB, tRNA nucleotidyltransferase/poly(A) polymerase (COG0617; EC 2.7.7.72): BVIR_RS12095 (WP_236823604.1, 421 aa)
  a tRNA precursor + 2 CTP + ATP = a tRNA with a 3' CCA end + 3 diphosphate
- QueA, S-adenosylmethionine:tRNA-ribosyltransferase-isomerase (queuine synthetase) (COG0809; EC 2.4.99.17): BVIR_RS09420 (WP_055037440.1, 359 aa)
  7-aminomethyl-7-carbaguanosine(34) in tRNA + S-adenosyl-L-methionine = epoxyqueuosine(34) in tRNA + adenine + L-methionine + 2 H(+)
- QueC, 7-cyano-7-deazaguanine synthase (queuosine biosynthesis) (COG0603; EC 6.3.4.20): BVIR_RS06940 (WP_055037040.1, 235 aa)
  7-carboxy-7-carbaguanine + NH4(+) + 2 ATP = 7-cyano-7-carbaguanine + 2 AMP + 2 diphosphate + 2 H(+)
- QueD, 6-pyruvoyl-tetrahydropterin synthase (COG0720; EC 4.1.2.50): BVIR_RS06360 (WP_055036938.1, 117 aa)
  7,8-dihydroneopterin 3'-triphosphate + H2O = 6-carboxy-5,6,7,8-tetrahydropterin + triphosphate + acetaldehyde + 2 H(+)
- QueE, 7-carboxy-7-deazaguanine synthase NrdG/QueE (COG0602; EC:4.3.99.3): BVIR_RS06355 (WP_055036937.1, 211 aa)
  6-carboxy-5,6,7,8-tetrahydropterin + H(+) = 7-carboxy-7-carbaguanine + NH4(+)
- QueFC, NADPH-dependent 7-cyano-7-deazaguanine reductase QueF, C-terminal domain (COG0780; EC 1.7.1.13): BVIR_RS09375 (WP_055037431.1, 150 aa)
  7-aminomethyl-7-carbaguanine + 2 NADP(+) = 7-cyano-7-carbaguanine + 2 NADPH + 3 H(+)
- QueG, Epoxyqueuosine reductase QueG (queuosine biosynthesis) (COG1600; EC 1.17.99.6): BVIR_RS15900 (WP_236823634.1, 364 aa)
  epoxyqueuosine(34) in tRNA + AH2 = queuosine(34) in tRNA + A + H2O
- SpoU, tRNA G18 (ribose-2'-O)-methylase SpoU (COG0566; EC 2.1.1.34): BVIR_RS07275 (WP_082416812.1, 309 aa)
  guanosine(18) in tRNA + S-adenosyl-L-methionine = 2'-O-methylguanosine(18) in tRNA + S-adenosyl-L-homocysteine + H(+)
- TadA, tRNA(Arg) A34 adenosine deaminase TadA (COG0590; EC 3.5.4.33): BVIR_RS14760 (WP_082417205.1, 142 aa)
  adenosine(34) in tRNA + H2O + H(+) = inosine(34) in tRNA + NH4(+)
- RluF, tRNA(Tyr)-35 pseudouridylate synthase RluF (COG1187): BVIR_RS14765 (WP_055038329.1, 735 aa)
- Tgt, Queuine/archaeosine tRNA-ribosyltransferase (COG0343; EC 2.4.2.29): BVIR_RS09415 (WP_055037439.1, 376 aa)
  7-aminomethyl-7-carbaguanine + guanosine(34) in tRNA = 7-aminomethyl-7-carbaguanosine(34) in tRNA + guanine
- TilS, tRNA(Ile)-lysidine synthase TilS/MesJ or tRNA-C32 2-thiocytidine synthase TtcA (COG0037; EC 6.3.4.19;EC 2.8.1.-): BVIR_RS13325 (WP_055038098.1, 335 aa), BVIR_RS13815 (WP_055038179.1, 343 aa)
  cytidine(34) in tRNA(Ile2) + L-lysine + ATP = lysidine(34) in tRNA(Ile2) + AMP + diphosphate + H(+)
- Trm4, tRNA-C34 or C48 C5-methylase Trm4/Trm9 (COG0144; EC:2.1.1.229;EC 2.1.1.-): BVIR_RS01100 (WP_055036067.1, 433 aa), BVIR_RS16175 (WP_055038982.1, 446 aa)
  5-(carboxymethyl)uridine(34) in tRNA + S-adenosyl-L-methionine = 5-(2-methoxy-2-oxoethyl)uridine(34) in tRNA + S-adenosyl-L-homocysteine
- Trm5, tRNA-G37 N-methylase Trm5 (COG2520; EC 2.1.1.228): BVIR_RS10560 (WP_082416992.1, 279 aa)
  guanosine(37) in tRNA + S-adenosyl-L-methionine = N(1)-methylguanosine(37) in tRNA + S-adenosyl-L-homocysteine + H(+)
- Trm7, tRNA-C32/G34 (ribose-2'-O)-methylase Trm7 (COG0293; EC 2.1.1.205): BVIR_RS02430 (WP_055036279.1, 229 aa)
  cytidine(32)/guanosine(34) in tRNA + 2 S-adenosyl-L-methionine = 2'-O-methylcytidine(32)/2'-O-methylguanosine(34) in tRNA + 2 S-adenosyl-L-homocysteine + 2 H(+)
- TrmA, tRNA/tmRNA/rRNA uracil-C5-methylase, TrmA/RlmC/RlmD family (COG2265; EC 2.1.1.35;EC 2.1.1.189;EC 2.1.1.190): BVIR_RS09505 (WP_055037451.1, 415 aa)
  uridine(54) in tRNA + S-adenosyl-L-methionine = 5-methyluridine(54) in tRNA + S-adenosyl-L-homocysteine + H(+); uridine(747) in 23S rRNA + S-adenosyl-L-methionine = 5-methyluridine(747) in 23S rRNA + S-adenosyl-L-homocysteine + H(+); uridine(1939) in 23S rRNA + S-adenosyl-L-methionine = 5-methyluridine(1939) in 23S rRNA + S-adenosyl-L-homocysteine + H(+)
- TrmFO, Folate-dependent tRNA-U54 methylase TrmFO/GidA (COG1206; EC 2.1.1.74): BVIR_RS07620 (WP_055037154.1, 473 aa)
  (1) uridine(54) in tRNA + (6R)-5,10-methylene-5,6,7,8-tetrahydrofolate + NADH + H(+) = 5-methyluridine(54) in tRNA + (6S)-5,6,7,8-tetrahydrofolate + NAD(+). (2) uridine(54) in tRNA + (6R)-5,10-methylene-5,6,7,8-tetrahydrofolate + NADPH + H(+) = 5-methyluridine(54) in tRNA + (6S)-5,6,7,8-tetrahydrofolate + NADP(+)
- TrmJ, tRNA-C32,U32 (ribose-2'-O)-methylase TrmJ or a related methyltransferase (COG0565; EC 2.1.1.200): BVIR_RS04980 (WP_055036701.1, 395 aa)
  (1) cytidine(32) in tRNA + S-adenosyl-L-methionine = 2'-O-methylcytidine(32) in tRNA + S-adenosyl-L-homocysteine + H(+). (2) uridine(32) in tRNA + S-adenosyl-L-methionine = 2'-O-methyluridine(32) in tRNA + S-adenosyl-L-homocysteine + H(+)
- CmoB, tRNA-U34 carboxymethyltransferase CmoB (COG0500; EC 2.5.1.-): BVIR_RS08665 (WP_055037322.1, 251 aa)
- CmoM, tRNA-U34 5-carboxymethoxyuridine methylase CmoM (COG2227; EC:2.1.1.-): BVIR_RS01465 (WP_055036128.1, 255 aa), BVIR_RS02815 (WP_055036340.1, 233 aa), BVIR_RS03170 (WP_055036398.1, 857 aa), BVIR_RS10650 (WP_055037642.1, 222 aa), BVIR_RS14140 (WP_055038917.1, 209 aa), BVIR_RS15365 (WP_055038425.1, 313 aa)
- TapT, tRNA-U47 aminocarboxypropyltransferase TapT (COG1187; EC:2.5.1.25): BVIR_RS14765 (WP_055038329.1, 735 aa)
  a uridine in tRNA + S-adenosyl-L-methionine = a 3-[(3S)-3-amino-3-carboxypropyl]uridine in tRNA + S-methyl-5'-thioadenosine + H(+)
- TrmL, tRNA(Leu) C34 or U34 (ribose-2'-O)-methylase TrmL, contains SPOUT domain (COG0219; EC 2.1.1.207): BVIR_RS12075 (WP_055037884.1, 158 aa)
  (1) cytidine(34) in tRNA + S-adenosyl-L-methionine = 2'-O-methylcytidine(34) in tRNA + S-adenosyl-L-homocysteine + H(+). (2) 5-carboxymethylaminomethyluridine(34) in tRNA(Leu) + S-adenosyl-L-methionine = 5-carboxymethylaminomethyl-2'-O-methyluridine(34) in tRNA(Leu) + S-adenosyl-L-homocysteine + H(+)
- TrmN6, tRNA1(Val) A37 N6-methylase TrmN6 (COG4123; EC 2.1.1.223): BVIR_RS12980 (WP_055038885.1, 248 aa)
  adenosine(37) in tRNA1(Val) + S-adenosyl-L-methionine = N(6)-methyladenosine(37) in tRNA1(Val) + S-adenosyl-L-homocysteine + H(+)
- TrmO, tRNA (Thr-GGU) A37 N6-methylase (COG1720; EC 2.1.1.-): BVIR_RS01880 (WP_055038608.1, 152 aa)
- TrmR, tRNA 5-hydroxyU34 O-methylase TrmR/YrrM (COG4122; EC 2.1.1.-): BVIR_RS09590 (WP_169788598.1, 249 aa)
- TruA, tRNA-U38,U39,U40 pseudouridine synthase TruA (COG0101; EC 5.4.99.12): BVIR_RS02575 (WP_055036303.1, 245 aa)
  uridine(38/39/40) in tRNA = pseudouridine(38/39/40) in tRNA
- TruB, tRNA-U55 pseudouridine synthase TruB (COG0130; EC 5.4.99.25): BVIR_RS15010 (WP_082417214.1, 314 aa)
  uridine(55) in tRNA = pseudouridine(55) in tRNA
Not found in this genome: MiaE (COG4445), TcdA (COG1179), Bud32 (COG3642), Pcc1 (COG2892), Trm11 (COG1041), MnmC (COG4121), CCA1 (COG1746), Cgi121 (COG1617), Gcd14 (COG2519), Pus10 (COG1258), SEN2 (COG1676), SelU (COG2603), Tan1 (COG1818), Thg1 (COG4021), TiaS (COG1571), TmcA (COG1444), TmcAL (COG1323), Trl1 (COG5324), Dcm (COG0270), TrmK (COG2384), TrmY (COG1901), Trm1 (COG1867), Trm10 (COG2419), Trm14 (COG0116), TruD (COG0585), Tyw1 (COG0731), Tyw3 (COG1590),  (COG2117)

Pathway or system: tRNA modification.
